A KEGG organism pathway
Organism: Anaerococcus obesiensis (Prokaryotes > Bacteria > other Bacillota > Anaerococcus)
Derived from the reference map by orthology, which does not show that the pathway is active here.

## Interactions and regulation (reference wiring, genes placed by orthology)
  I6H46_08995 [penP] inhibits beta-Lactam antibiotics.
  beta-Lactam antibiotics inhibits I6H46_09440 [mrcA] and I6H46_06805 [mrdA].
  beta-Lactam antibiotics indirectly activates I6H46_04235 [oppA] group (I6H46_04235 [oppA], I6H46_04215 [oppB], I6H46_04220 [oppC], I6H46_04230 [oppF]).

## Genes
  I6H46_04235: peptide ABC transporter substrate-binding protein [K15580]
  I6H46_04215: ABC transporter permease [K15581]
  I6H46_04220: ABC transporter permease [K15582]
  I6H46_04230: ABC transporter ATP-binding protein [K10823]
  I6H46_08995: serine hydrolase [K17836; EC 3.5.2.6]
  I6H46_09440: transglycosylase domain-containing protein [K05366; EC 2.4.99.28, 3.4.16.4]
  I6H46_06805: penicillin-binding protein [K05515; EC 3.4.16.4]

The pathway described above: beta-Lactam resistance - Anaerococcus obesiensis
KEGG pathway aob01501
Class: Human Diseases > Drug resistance: antimicrobial

The beta-lactam antibiotics are the most widely used group of antibiotics, which exert their effect by interfering with the structural crosslinking of peptidoglycans in bacterial cell walls. Over the past decades, a rapid increase in the number of beta-lactam-resistant clinical isolates is observed. Bacterial resistance to beta-lactam antibiotics can be achieved by any of the following strategies: producing inactivating enzymes called beta-lactamases, altering the beta-lactam targets of penicillin-binding proteins (PBPs), reducing transport of beta-lactams into the periplasmic space via changes in porins, and using the mechanisms for exclusion of beta-lactams by way of efflux pumps. Resistance may result from intrinsic properties of organisms, through gene mutations, and through plasmid- and transposon-specified genes.
